Organism: Spirodela polyrhiza
Source: MapMan bin assignment (MapMan store resource 545)

Genes assigned to this bin (1):
- spipo4g0056300

MapMan bin: Amino acid metabolism > aspartate group amino acid biosynthesis > aspartate-derived amino acids > isoleucine > acetolactate synthase complex > catalytic subunit
Identifier: 4.2.2.8.3.1
Parent bin: Amino acid metabolism > aspartate group amino acid biosynthesis > aspartate-derived amino acids > isoleucine > acetolactate synthase complex
